Organism: Candidatus Methanogranum sp. U3.2.1, genome GCA_019262145.1 (Thermoplasmatota); 2 of 5 orthologous groups of one pathway present.

- XapA, Purine nucleoside phosphorylase (COG0005; EC 2.4.2.1): KRP56_02435 (UAL08124.1, 259 aa)
- Apt, Adenine/guanine phosphoribosyltransferases (COG0503; EC 2.4.2.7): KRP56_07670 (UAL07669.1, 186 aa), KRP56_07680 (UAL07671.1, 174 aa)
Not found in this genome: DeoD (COG0813), HptA (COG0634), Hpt1 (COG2236)

Pathway or system: Purine salvage.
